L-tryptophan degradation via kynurenine pathway in Vibrio aquimaris

Class: Amino-acid degradation. Proteins placed by automatic annotation (unreviewed entries).

Sub-pathway: L-kynurenine from L-tryptophan
Step 1 of 2: tryptophan 2,3-dioxygenase (EC 1.13.11.11). Genes: kynA (FIV01_19325, A0A5P9CRF6)
  L-tryptophan + O2 = N-formyl-L-kynurenine [RHEA:24536]
